# Bacterial secretion system - Sporomusa ovata
KEGG pathway sova03070
Organism: Sporomusa ovata (Prokaryotes > Bacteria > other Bacillota > Sporomusa)
Derived from the reference map by orthology, which does not show that the pathway is active here.
Only part of this genome's gene assignments is listed here.
Class: Environmental Information Processing > Membrane transport

Genes:
- SOV_15450: preprotein translocase subunit SecA [K03070; EC 7.4.2.8]
- SOV_39450: preprotein translocase subunit SecA [K03070; EC 7.4.2.8]
- SOV_03860: preprotein translocase subunit SecE [K03073]
- SOV_21300: preprotein translocase subunit SecF [K03074]
- SOV_39020: preprotein translocase subunit SecG [K03075]
- SOV_04230: preprotein translocase subunit SecY [K03076]
- ffh (SOV_17780): (GenBank) Signal recognition particle protein [K03106; EC 3.6.5.4]
- ftsY (SOV_17760): fused signal recognition particle receptor [K03110]
- tatAd_1 (SOV_14150): sec-independent protein translocase protein TatA [K03116]
- tatAy (SOV_38500): sec-independent protein translocase protein TatA [K03116]
- tatAd_2 (SOV_45260): sec-independent protein translocase protein TatA [K03116]
- tatC (SOV_14160): sec-independent protein translocase protein TatC [K03118]
- SOV_21260: preprotein translocase subunit YajC [K03210]
- yidC (SOV_53200): YidC/Oxa1 family membrane protein insertase [K03217]
- hlyD_1 (SOV_23890): membrane fusion protein, hemolysin D [K11003]
- hlyD_2 (SOV_28030): membrane fusion protein, hemolysin D [K11003]
- apxIB_1 (SOV_23880): ATP-binding cassette, subfamily B, bacterial HlyB/CyaB [K11004]
- apxIB_2 (SOV_28020): ATP-binding cassette, subfamily B, bacterial HlyB/CyaB [K11004]
- apxIB_3 (SOV_28040): ATP-binding cassette, subfamily B, bacterial HlyB/CyaB [K11004]
- tolC_1 (SOV_06490): outer membrane protein [K12340]
- tolC_2 (SOV_06750): outer membrane protein [K12340]
- tolC_3 (SOV_38100): outer membrane protein [K12340]
- tolC_4 (SOV_41270): outer membrane protein [K12340]
